Organism: Brachypodium distachyon
Source: MapMan bin assignment (PLAZA 5.0)

Ornithine (7):
LOC100822857, LOC100822892, LOC100827960, LOC100828645, LOC100831737, LOC100834272, LOC100838290

Arginine (5):
LOC100828562, LOC100834202, LOC100839092, LOC100844015, LOC100846818

Gamma-aminobutyrate (5):
LOC100832399, LOC100831298, LOC100832185, LOC100831497, LOC100827187

Proline (4):
- Bradi1g13827
- LOC100822226 (delta-1-pyrroline-5-carboxylate synthase 1)
- LOC100823447 (delta-1-pyrroline-5-carboxylate synthase 2)
- LOC100832429 (pyrroline-5-carboxylate reductase)

MapMan bin: Amino acid metabolism > biosynthesis > glutamate family > glutamate-derived amino acids
Identifier: 4.1.1.1
Parent bin: Amino acid metabolism > biosynthesis > glutamate family
Child terms with annotated genes: Amino acid metabolism > biosynthesis > glutamate family > glutamate-derived amino acids > ornithine (7); Amino acid metabolism > biosynthesis > glutamate family > glutamate-derived amino acids > arginine (5); Amino acid metabolism > biosynthesis > glutamate family > glutamate-derived amino acids > gamma-aminobutyrate (GABA) (5); Amino acid metabolism > biosynthesis > glutamate family > glutamate-derived amino acids > proline (4)
